# Vancomycin resistance - Rodentibacter caecimuris
KEGG pathway rhey01502
Organism: Rodentibacter caecimuris (Prokaryotes > Bacteria > other Gammaproteobacteria > Rodentibacter)
Derived from the reference map by orthology, which does not show that the pathway is active here.
Class: Human Diseases > Drug resistance: antimicrobial

[Genes]
  FEE42_11745: D-alanine--D-alanine ligase [K01921; EC 6.3.2.4]
  alr (FEE42_00790): alanine racemase [K01775; EC 5.1.1.1]
  murF (FEE42_11715): UDP-N-acetylmuramoyl-tripeptide--D-alanyl-D-alanine ligase [K01929; EC 6.3.2.10]
  mraY (FEE42_11720): phospho-N-acetylmuramoyl-pentapeptide-transferase [K01000; EC 2.7.8.13]
  murG (FEE42_11735): undecaprenyldiphospho-muramoylpentapeptide beta-N-acetylglucosaminyltransferase [K02563; EC 2.4.1.227]
